Alternate Carbon Metabolism in Macrococcus canis KM45013
Subsystem of EMBL GEMs Macrococcus canis KM45013, a genome-scale metabolic model of Macrococcus canis KM45013. It holds 47 reactions and 33 genes.
The model file names no subsystems; reactions are grouped by the subsystem or pathway that their identifiers have in BiGG, VMH, KEGG or MetaCyc, so a group may be only a fragment of its pathway.

1. 2-dehydro-D-gluconate reductase (NADH)
   H+ + Nicotinamide adenine dinucleotide - reduced + 2-Dehydro-D-gluconate → D-Gluconate + Nicotinamide adenine dinucleotide  (cytosol)
   Genes: MCCS_RS03740 [WP_086042088_1]

2. 5-dehydro-D-gluconate reductase, EC 1.1.1.69
   5-Dehydro-D-gluconate + H+ + Nicotinamide adenine dinucleotide phosphate - reduced ⇌ D-Gluconate + Nicotinamide adenine dinucleotide phosphate  (cytosol)
   Genes: MCCS_RS02265 [WP_086041818_1]

3. 2-dehydro-D-gluconate reductase (NADPH), EC 1.1.1.215
   H+ + Nicotinamide adenine dinucleotide phosphate - reduced + 2-Dehydro-D-gluconate → D-Gluconate + Nicotinamide adenine dinucleotide phosphate  (cytosol)
   Genes: MCCS_RS03740 [WP_086042088_1]

4. Alcohol dehydrogenase (methanol), EC 1.1.1.244
   Methanol + Nicotinamide adenine dinucleotide ⇌ Formaldehyde + H+ + Nicotinamide adenine dinucleotide - reduced  (cytosol)
   Genes: MCCS_RS00645 [WP_086041522_1]

5. N-acetyl-D-mannosamine kinase, EC 2.7.1.60
   N-Acetyl-D-mannosamine + ATP → N-Acetyl-D-mannosamine 6-phosphate + ADP + H+  (cytosol)
   Genes: hprK [WP_086042041_1]

6. N-acetylmannosamine 6-phosphate epimerase, EC 5.1.3.9
   N-Acetyl-D-mannosamine 6-phosphate ⇌ N-Acetyl-D-glucosamine 6-phosphate  (cytosol)

7. L-fucose isomerase, EC 5.3.1.3
   D Arabinose ⇌ D-Ribulose  (cytosol)
   Genes: mutS [WP_086042422_1]

8. Cytidine hydrolase, EC 3.2.2.8
   Cytidine + H2O → Cytosine + D-Ribose  (cytosol)
   Genes: MCCS_RS01965 [WP_086041761_1]

9. Ribokinase, EC 2.7.1.15
   ATP + D-Ribose → ADP + H+ + Alpha-D-Ribose 5-phosphate  (cytosol)
   Genes: MCCS_RS02645 [WP_086041882_1]

10. Phosphopentomutase, EC 5.4.2, 5.4.2.2, 5.4.2.7
   Alpha-D-Ribose 1-phosphate ⇌ Alpha-D-Ribose 5-phosphate  (cytosol)
   Genes: deoB [WP_086043417_1]

11. Ribose 5-phosphate phosphatase
   H2O + Alpha-D-Ribose 5-phosphate → Phosphate + D-Ribose  (cytosol)
   Genes: MCCS_RS06180 [WP_086042552_1]

12. Fructose-1-phosphate kinase, EC 2.7.1.56
   ATP + D-Fructose 1-phosphate → ADP + D-Fructose 1,6-bisphosphate + H+  (cytosol)
   Genes: pfkB [WP_086041982_1]

13. Galactitol-1-phosphate dehydrogenase, EC 1.1.1.251, 1.1.1.
   Galactitol 1-phosphate + Nicotinamide adenine dinucleotide ⇌ H+ + Nicotinamide adenine dinucleotide - reduced + D-Tagatose 6-phosphate  (cytosol)

14. Phosphofructokinase, EC 2.7.1.56
   ATP + D-Tagatose 6-phosphate → ADP + H+ + D-Tagatose 1,6-biphosphate  (cytosol)
   Genes: pfkA [WP_086042966_1]

15. Tagatose-bisphosphate aldolase, EC 4.1.2.40
   D-Tagatose 1,6-biphosphate ⇌ Dihydroxyacetone phosphate + Glyceraldehyde 3-phosphate  (cytosol)

16. Alkaline phosphatase, EC 3.1.3.2
   Dihydroxyacetone phosphate + H2O → Dihydroxyacetone + Phosphate  (cytosol)
   Genes: MCCS_RS04955 [WP_086042320_1]

17. Glycerol-3-phosphate dehydrogenase (NADP), EC 1.1.1.94
   Glycerol 3-phosphate + Nicotinamide adenine dinucleotide phosphate ⇌ Dihydroxyacetone phosphate + H+ + Nicotinamide adenine dinucleotide phosphate - reduced  (cytosol)
   Genes: MCCS_RS06395 [WP_086042592_1]

18. Hydroxypyruvate isomerase, EC 5.3.1.22
   Hydroxypyruvate ⇌ 2-Hydroxy-3-oxopropanoate  (cytosol)

19. Tartronate semialdehyde reductase, EC 1.1.1.60
   2-Hydroxy-3-oxopropanoate + H+ + Nicotinamide adenine dinucleotide - reduced ⇌ (R)-Glycerate + Nicotinamide adenine dinucleotide  (cytosol)
   Genes: MCCS_RS02670 [WP_086041886_1]

20. Hydroxypyruvate reductase (NADH), EC 1.1.1.81
   H+ + Hydroxypyruvate + Nicotinamide adenine dinucleotide - reduced → (R)-Glycerate + Nicotinamide adenine dinucleotide  (cytosol)
   Genes: MCCS_RS00665 [WP_086041526_1] or MCCS_RS03740 [WP_086042088_1]

21. Hydroxypyruvate reductase (NADPH), EC 1.1.1.81
   H+ + Hydroxypyruvate + Nicotinamide adenine dinucleotide phosphate - reduced → (R)-Glycerate + Nicotinamide adenine dinucleotide phosphate  (cytosol)
   Genes: MCCS_RS03740 [WP_086042088_1]

22. Ketoinositol reductase
   Myo-Inositol + Nicotinamide adenine dinucleotide phosphate ⇌ H+ + Nicotinamide adenine dinucleotide phosphate - reduced + 2-Inosose  (cytosol)

23. Mannitol-1-phosphate 5-dehydrogenase, EC 1.1.1.17
   D-Mannitol 1-phosphate + Nicotinamide adenine dinucleotide ⇌ D-Fructose 6-phosphate + H+ + Nicotinamide adenine dinucleotide - reduced  (cytosol)
   Genes: MCCS_RS02435 [WP_086041841_1]

24. D-fructose 6-phosphate phosphatase
   D-Fructose 6-phosphate + H2O → D-Fructose + Phosphate  (cytosol)
   Genes: MCCS_RS06180 [WP_086042552_1]

25. Hexokinase (D-fructose:ATP), EC 2.7.1.4
   ATP + D-Fructose → ADP + D-Fructose 6-phosphate + H+  (cytosol)

26. Mannose-6-phosphate isomerase, EC 5.3.1.8
   D-Mannose 6-phosphate ⇌ D-Fructose 6-phosphate  (cytosol)
   Genes: manA [WP_086041864_1]

27. Maltodextrin glucosidase (maltoheptaose), EC 3.2.1.20
   H2O + Maltoheptaose → D-Glucose + Maltohexaose  (cytosol)
   Genes: MCCS_RS03955 [WP_086042129_1]

28. Maltodextrin glucosidase (maltohexaose), EC 3.2.1.20
   H2O + Maltohexaose → D-Glucose + Maltopentaose  (cytosol)
   Genes: MCCS_RS03955 [WP_086042129_1]

29. Maltodextrin glucosidase (maltopentaose), EC 3.2.1.74
   H2O + Maltopentaose → D-Glucose + Maltotetraose  (cytosol)
   Genes: MCCS_RS03955 [WP_086042129_1]

30. Maltodextrin glucosidase (maltotetraose)
   H2O + Maltotetraose → D-Glucose + Maltotriose  (cytosol)
   Genes: MCCS_RS03955 [WP_086042129_1]

31. Maltodextrin glucosidase (maltotriose), EC 3.2.1.20
   H2O + Maltotriose → D-Glucose + Maltose  (cytosol)
   Genes: MCCS_RS03955 [WP_086042129_1]

32. Phosphoglycolate phosphatase, EC 3.1.3.18
   2-Phosphoglycolate + H2O → Glycolate + Phosphate  (cytosol)
   Genes: MCCS_RS10305 [WP_086043260_1] or MCCS_RS11730 [WP_086043501_1]

33. Phosphoglucomutase, EC 5.4.2.5
   D-Glucose 1-phosphate ⇌ D-Glucose 6-phosphate  (cytosol)
   Genes: glmM [WP_086041840_1]

34. Phosphomannomutase, EC 5.4.2.8
   D-Mannose 1-phosphate ⇌ D-Mannose 6-phosphate  (cytosol)
   Genes: WP_086042311.1

35. Mannose 6-phosphate phosphatase
   H2O + D-Mannose 6-phosphate → D-Mannose + Phosphate  (cytosol)
   Genes: MCCS_RS03735 [WP_086042087_1] or MCCS_RS06180 [WP_086042552_1]

36. Hexokinase (D-mannose:ATP), EC 2.7.1.7
   ATP + D-Mannose → ADP + H+ + D-Mannose 6-phosphate  (cytosol)

37. Phosphopentomutase 2 (deoxyribose), EC 5.4.2.7
   2-Deoxy-D-ribose 1-phosphate ⇌ 2-Deoxy-D-ribose 5-phosphate  (cytosol)
   Genes: deoB [WP_086043417_1]

38. Deoxyribose-phosphate aldolase, EC 4.1.2.4
   2-Deoxy-D-ribose 5-phosphate → Acetaldehyde + Glyceraldehyde 3-phosphate  (cytosol)
   Genes: deoC [WP_086043419_1]

39. Aldehyde dehydrogenase (acetaldehyde, NAD), EC 1.2.1.5
   Acetaldehyde + H2O + Nicotinamide adenine dinucleotide → Acetate + 2 H+ + Nicotinamide adenine dinucleotide - reduced  (cytosol)
   Genes: MCCS_RS02870 [WP_086041924_1] and MCCS_RS10215 [WP_086043242_1]

40. Phosphate acetyltransferase, EC 2.3.1.8
   Phosphate + Propanoyl-CoA → Coenzyme A + Propanoyl phosphate  (cytosol)

41. Propionate kinase, EC 2.7.2.15
   ADP + Propanoyl phosphate ⇌ ATP + Propionate (n-C3:0)  (cytosol)
   Genes: MCCS_RS08655 [WP_086042978_1]

42. Sucrose hydrolyzing enzyme, EC 3.2.1.48
   H2O + Sucrose → D-Fructose + D-Glucose  (cytosol)
   Genes: MCCS_RS03955 [WP_086042129_1] or MCCS_RS10740 [WP_086043341_1]

43. Trehalose-6-phosphate hydrolase, EC 3.2.1.93
   H2O + Alpha,alpha'-Trehalose 6-phosphate → D-Glucose 6-phosphate + D-Glucose  (cytosol)
   Genes: treC [WP_086043589_1]

44. UDPglucose 4-epimerase, EC 5.1.3.2
   UDPglucose ⇌ UDPgalactose  (cytosol)
   Genes: WP_086041651.1 or MCCS_RS04315 [WP_086042198_1] or MCCS_RS11745 [WP_086043504_1]

45. Uridine hydrolase, EC 3.2.2.3
   H2O + Uridine → D-Ribose + Uracil  (cytosol)
   Genes: MCCS_RS01965 [WP_086041761_1]

46. Glycerol-3-phosphatase, EC 3.1.3.21
   Glycerol 3-phosphate + H2O → Glycerol + Phosphate  (cytosol)
   Genes: MCCS_RS06180 [WP_086042552_1]

47. Glycerol kinase, EC 2.7.1.30
   ATP + Glycerol → ADP + Glycerol 3-phosphate + H+  (cytosol)
   Genes: glpK [WP_086042426_1]